A pathway in Danio rerio.

Interactions:
- il11ra {Y861} -> shc1 {P}
- il11ra {Y861} -> ptk2bb {P} (dashed line)
- il11ra {Y861} -> stat5a {Y699} (dashed line)
- ptk2bb {P} -> pxnb
- pxnb -> Cytoskeleton reorganization (dashed line)
- IL6ST {Y759} -> ptpn11a {Y580, Y542} (dashed line)
- vesicle is linked to Ligand
- JAK3 {Y980} -> stat3 {S727, Y705} (dashed line)
- JAK3 {Y980} -> pik3r1 (dashed line)
- JAK3 {Y980} -> stat1a {Y701} (dashed line)
- stat3 {S727, Y705} -> (prkcha {P}, prkceb {P}, prkcbb {P}, prkcaa {P}, prkcdb {P}) (dashed line)
- stat3 {S727, Y705} -> stat3 {Y705}
- stat3 {Y705} -> stat3 [nucleus] (dashed line)
- pik3r1 -> LO018430.2 {T308, S473} (dashed line)
- pik3r1 -> (prkcha {P}, prkceb {P}, prkcbb {P}, prkcaa {P}, prkcdb {P}) (dashed line)
- LO018430.2 {T308, S473} -> stat3 {Y705} (dashed line)
- LO018430.2 {T308, S473} -> rps6 {S236, S235} (dashed line)
- LO018430.2 {T308, S473} -> rela (dashed line)
- rela -> rela {P} [nucleus] (dashed line)
- rela {P} [nucleus] -> ccn1 RNA [nucleus]
- stat1a {Y701} -> stat1a {Y701}
- stat1a {Y701} -> stat3 {Y705}
- stat1a {Y701} -> stat1a [nucleus] (dashed line)
- tyk2 {Y1054, Y1055} -> IL6ST {Y782}
- tyk2 {Y1054, Y1055} -> raf1a {S338} (dashed line)
- IL6ST {Y782} is linked to IL6ST {Y782}
- IL6ST {Y782} -> jak2b {Y1007}
- IL6ST {Y782} -> src {Y419} + jak1 {Y1022, Y1023}
- jak2b {Y1007} -> IL6ST {Y782}
- jak2b {Y1007} -> grb2a
- jak2b {Y1007} -> shc1 {P}
- jak2b {Y1007} -> stat3 {S727, Y705} (dashed line)
- jak2b {Y1007} -> casp3b (dashed line)
- grb2a -> shc1 {P}
- grb2a -> sos1
- sos1 -> hrasb {GTP} (dashed line)
- hrasb {GTP} -> raf1a {S338}
- raf1a {S338} -> map2k1 {S218} (dashed line)
- src {Y419} -> stat3 {S727, Y705}
- socs3a -| jak1 {Y1022, Y1023}
- jak1 {Y1022, Y1023} -> IL6ST {Y782}
- jak1 {Y1022, Y1023} -> irs1 {P} (dashed line)
- jak1 {Y1022, Y1023} -> stat3 {S727, Y705} (dashed line)
- jak1 {Y1022, Y1023} -> raf1a {S338} (dashed line)
- jak1 {Y1022, Y1023} -> stat5a {Y699} (dashed line)
- jak1 {Y1022, Y1023} -> mapk14b {Y180, Y182} (dashed line)
- jak1 {Y1022, Y1023} -> mapk8a {T183, Y185} (dashed line)
- irs1 {P} -> pik3r1
- stat5a -> stat5a [nucleus] (dashed line)
- casp7 -> Apoptosis in (dashed line)
- map2k2a {S222, S226} -> mapk1 {Y185, Y187} (dashed line)
- NFKBIA {Ub, P} -> rela
- mapk3 {Y204, Y202} -> mapk1 {Y185, Y187} [nucleus] (dashed line)
- mapk1 {Y185, Y187} [nucleus] drives transcription or translation of vegfaa [nucleus] (dashed line)
- mapk1 {Y185, Y187} [nucleus] drives transcription or translation of EGR1 RNA [nucleus] (dashed line)
- EGR1 RNA [nucleus] -> Increase in proliferation [nucleus] (dashed line)
- nfkb1 -> nfkb1 [nucleus] (dashed line)
- nfkb1 [nucleus] drives transcription or translation of (mmp30 RNA, TIMP3 RNA)
- (mmp30 RNA, TIMP3 RNA) -> Cartilage degradation [nucleus] (dashed line)
- PIAS3 [nucleus] -| stat3 [nucleus]
- stat5a {Y699} [nucleus] -> Sensitization of osteosarcoma cells to apoptosis [nucleus] (dashed line)
- stat3 {Y705} [nucleus] -> cdkn1bb [nucleus] (dashed line)
- stat3 {Y705} [nucleus] -> rela {P} [nucleus] (dashed line)
- stat3 {Y705} [nucleus] drives transcription or translation of vegfaa [nucleus]
- stat1a {Y701} [nucleus] drives transcription or translation of ccl35.1 RNA [nucleus] (this step -> (mmp30 RNA, TIMP3 RNA) (transcription/translation))
- stat3 {Y705} [nucleus] -> fosab [nucleus]
- fosab [nucleus] drives transcription or translation of ccl35.1 RNA [nucleus]
- fosab [nucleus] drives transcription or translation of (mmp30 RNA, TIMP3 RNA)
- cdk2 [nucleus] -> Growth inhibition in MCF-7 cells [nucleus] (dashed line)
- mapk3 {Y204, Y202} [nucleus] -> cebpb {P} [nucleus] (dashed line)
- cebpb {P} [nucleus] -> EGR1 [nucleus]
- EGR1 [nucleus] drives transcription or translation of si:dkey-258f14.7 RNA [nucleus]
- si:dkey-258f14.7 RNA [nucleus] -> Regulation of blood cholesterol [nucleus] (dashed line)
- creb1b {S133} [nucleus] drives transcription or translation of ccn1 RNA [nucleus]
- jund [nucleus] drives transcription or translation of serpine1 RNA [nucleus]
- hif1ab [nucleus] -> Plaque angiogenesis and destabilization in coronary artery and aortic smooth muscle cells [nucleus] (dashed line)
- mmp13a (mmp13a.1) RNA [nucleus] -> Regulation of osteoblast differentiation and activity [nucleus] (dashed line)
- tp53 RNA [nucleus] -> Increase in proliferation [nucleus] (dashed line)
- Dissociation is linked to Dissociation

Also drawn, without a connecting line: casp7; kras {GTP}; prkcdb {P}; prkcaa {P}; rictorb; prkcbb {P}; mtor; prkceb {P}; prkcha {P}; junbb {P} [nucleus]; mmp30 RNA [nucleus]; TIMP3 RNA [nucleus]

Genes and proteins (61): jund, kras, mapk9, mapk8a, map2k1, osmr, jak2b, prkcha, prkceb, prkcbb, prkcaa, il6st, map2k2a, stat3, stat1a, hif1ab, jak1, vegfaa, mapk14b, jak3, tyk2, rela, mapk3, socs3a, il11ra, ptpn11a, mapk1, stat5a, casp3b, osm, sos1, grb2a, shc1, irs1, src, raf1a, hrasb, pik3r1, LO018430.2, fosab, pxnb, ptk2bb, cdk2, cdkn1bb, cebpb, rps6, junbb, prkcdb, mtor, mmp30, tp53, rictorb, creb1b, ccn1, egr1, si:dkey-258f14.7, ccl35.1, mmp13a.1, nfkb1, serpine1, casp7

This is the pathway: Oncostatin M signaling
Organism: Danio rerio. WikiPathways WP2374.
This pathway was inferred from Homo sapiens pathway WP2374.gpml (WP2374_r137995) with a 88.0% conversion rate.
Classified as: lung carcinoma; luminal epithelial cell of mammary gland; cortical cell of adrenal gland; osteosarcoma; osteoblast; oncostatin M signaling pathway; mammary gland epithelial cell; aortic smooth muscle cell; astrocyte

Oncostatin M (OSM) is a member of the multifunctional cytokine interleukin 6 (IL6) - type cytokine family. It is mainly produced in activated T lymphocytes, macrophages, monocytes, neutrophils, and microglial cells. OSM signaling is initiated by the interaction of the cytokine to either: the type I LIFR-gp130 receptor complex, or to the type II OSMR-gp130 receptor (O’Hara et al). The major downstream signaling pathways that are activated in OSM signaling are JAK/STAT, Ras/Raf/MAPK and PI3K pathways (Halfter, Halfter, Stross, Brantley). As the receptors lack intrinsic tyrosine kinase activity, associated JAKs (JAK1, JAK2, JAK3 and TYK2) phosphorylate OSM receptor complex and STATs (STAT1, STAT3, STAT5A, STAT5B, STAT6) (O’Hara, Fritz, Migita, Hintzen). Phosphorylated STATs form homodimeric complexes (STAT1, STAT3, STAT5B) or heterodimeric complex (STAT1-STAT3) and translocate to the nucleus. Once inside nucleus STAT proteins bind to regulatory elements in the promoter of OSM-responsive genes and regulate the gene expression (O’Hara, Halfter, Halfter, Hintzen). Alternatively, OSM induced phosphorylation of PTPN11, GRB2, SHC1, Ras/Raf molecules can bring about the activation of ERK1/2 signaling module (O’Hara). Oncostatin M -through ERK1/2 signaling module induces the phosphorylation of CEBPB, both CEBPB and EGR1 stimulates the transcription of genes involved in lipid metabolism (Zhang). Although OSM also causes induced phosphorylation in MAPK family members (MAPK8/9/14) the functional importance of this is at present not well understood (O’Hara, Li). OSM mediated signaling cascade is negatively regulated by JAK1 inhibition by SOCS3 and STAT3 inhibition by PIAS3 (Stross, Brantley, Chung). OSM also induces the activation of caspase family members (CASP3, CASP7, CASP9) through the JAK2 module and regulates apoptosis (Auernhammer, Tiffen, Chipoy). In osteosarcoma cells, OSM mediates apoptosis through a less understood STAT5B signaling module (Chipoy).

Diagram labels: Legend; mRNA; Protein; Enzyme complex; Activation; Transport; Induced catalysis; Induced activation; Adrenocortical Y-1 cells Mammary epithelial cells; Nucleus; MEK dependent; In human osteoblasts and U2OS cells; In astrocytes, adipose tissues, VSMCs, and in lung carcinoma
References:
- Brantley EC et al. (2008) Signal transducer and activator of transcription-3: a molecular hub for signaling pathways in gliomas. Mol Cancer Res. PMID 18505913
- Chipoy C et al. (2007) Sensitization of osteosarcoma cells to apoptosis by oncostatin M depends on STAT5 and p53. Oncogene. PMID 17471233
- Stross C et al. (2006) Oncostatin M receptor-mediated signal transduction is negatively regulated by SOCS3 through a receptor tyrosine-independent mechanism. J Biol Chem. PMID 16459330
- Chung CD et al. (1997) Specific inhibition of Stat3 signal transduction by PIAS3. Science. PMID 9388184
- Auernhammer CJ et al. (2004) The oncostatin M receptor/gp130 ligand murine oncostatin M induces apoptosis in adrenocortical Y-1 tumor cells. J Endocrinol. PMID 15012602
- O'Hara KA et al. (2003) Oncostatin M: an interleukin-6-like cytokine relevant to airway remodelling and the pathogenesis of asthma. Clin Exp Allergy. PMID 12911774
- Li WQ et al. (2001) Oncostatin M-induced matrix metalloproteinase and tissue inhibitor of metalloproteinase-3 genes expression in chondrocytes requires Janus kinase/STAT signaling pathway. J Immunol. PMID 11207308
- Zhang F et al. (2003) Specific interaction of Egr1 and c/EBPbeta leads to the transcriptional activation of the human low density lipoprotein receptor gene. J Biol Chem. PMID 12947119
- Migita K et al. (2011) CP690,550 inhibits oncostatin M-induced JAK/STAT signaling pathway in rheumatoid synoviocytes. Arthritis Res Ther. PMID 21548952
- Halfter H et al. (1999) Activation of Jak-Stat and MAPK2 pathways by oncostatin M leads to growth inhibition of human glioma cells. Mol Cell Biol Res Commun. PMID 10356359
- Hintzen C et al. (2008) Box 2 region of the oncostatin M receptor determines specificity for recruitment of Janus kinases and STAT5 activation. J Biol Chem. PMID 18430728
- Tiffen PG et al. (2008) A dual role for oncostatin M signaling in the differentiation and death of mammary epithelial cells in vivo. Mol Endocrinol. PMID 18927239
- Fritz DK et al. (2006) Oncostatin-M up-regulates VCAM-1 and synergizes with IL-4 in eotaxin expression: involvement of STAT6. J Immunol. PMID 16547273
- Halfter H et al. (2000) Activation of the Jak-Stat- and MAPK-pathways by oncostatin M is not sufficient to cause growth inhibition of human glioma cells. Brain Res Mol Brain Res. PMID 11038252